Nucleotide metabolism > purines > salvage pathway > adenine phosphoribosyltransferase
Populus trichocarpa, MapMan bin assignment (PLAZA 5.0)

Identifier: 6.1.3.1
Parent bin: Nucleotide metabolism > purines > salvage pathway

Genes assigned to this bin (4):
LOC18093967, LOC7458375, LOC7468647, LOC7497332
